Multi-process regulation > retrograde signalling > inositol-polyphosphate 1-phosphatase (SAL)
Arabidopsis thaliana, MapMan bin assignment (MapMan store resource 532)

Identifier: 27.15.2
Parent bin: Multi-process regulation > retrograde signalling

Genes assigned to this bin (4):
AT5G09290 AT5G63990 SAL1 SAL2
